(R)-mevalonate biosynthesis in Fusarium napiforme

Class: Metabolic intermediate biosynthesis. Proteins placed by automatic annotation (unreviewed entries).

Sub-pathway: (R)-mevalonate from acetyl-CoA
Step 3 of 3: hydroxymethylglutaryl-CoA reductase (NADPH) (EC 1.1.1.34). Genes: FNAPI_5198 (A0A8H5JRX3)
  (R)-mevalonate + 2 NADP(+) + CoA = (3S)-3-hydroxy-3-methylglutaryl-CoA + 2 NADPH + 2 H(+) [RHEA:15989]
